A KEGG organism pathway
Organism: Pseudomonas brenneri (Prokaryotes > Bacteria > other Gammaproteobacteria > Pseudomonas)
Derived from the reference map by orthology, which does not show that the pathway is active here.

Interactions and regulation (reference wiring, genes placed by orthology):
* Key: -> activation, -| inhibition, => induced expression, =| repressed expression, --- binding, -+- dissociation, ..> indirect effect, -/- lost interaction, ... state change.
* QDY63_22745 [MMAB] -> Cob(II)alamin (binding/association)

Genes:
* QDY63_22745: cob(I)yrinic acid a,c-diamide adenosyltransferase [K00798; EC 2.5.1.17]
* metH (QDY63_16525): (GenBank) methionine synthase [K00548; EC 2.1.1.13]

This pathway is Cobalamin transport and metabolism - Pseudomonas brenneri.
KEGG pathway pbre04980
Class: Organismal Systems > Digestive system
